Pathway: Nucleotide excision repair - Pyrenophora tritici-repentis
KEGG pathway ptrr03420
Organism: Pyrenophora tritici-repentis (Eukaryotes > Fungi > Ascomycetes > Dothideomycetes)
Genes are placed on KEGG's reference pathway by orthology. The organism may not use every step.
Class: Genetic Information Processing > Replication and repair

Genes
PtrM4_032540 (6347079): (RefSeq) SPS1, Serine-threonine protein kinase [K02202; EC 2.7.11.22, 2.7.11.23]
PtrM4_048440 (6344628): (RefSeq) PolB, DNA polymerase elongation subunit (family B) [K02324; EC 2.7.7.7]
PtrM4_001930 (6349806): (RefSeq) hypothetical protein [K02325; EC 2.7.7.7]
PtrM4_012580 (6339713): (RefSeq) Class 2 transcription repressor NC2, beta subunit (Dr1) [K02326; EC 2.7.7.7]
PtrM4_084680 (6348253): (RefSeq) PolB, DNA polymerase elongation subunit (family B) [K02327; EC 2.7.7.7]
PtrM4_065740 (6341208): DNA polymerase delta subunit 2 [K02328]
PtrM4_115310 (6342861): (RefSeq) RpoC, DNA-directed RNA polymerase, beta' subunit- subunit [K03006; EC 2.7.7.6]
PtrM4_147440 (6346763): DNA-directed RNA polymerases I, II, and III subunit RPABC5 [K03007]
PtrM4_032100 (6347038): DNA-directed RNA polymerase II subunit RPB11 [K03008]
PtrM4_010200 (6340167): DNA-directed RNA polymerases I, II, and III subunit RPABC4 [K03009]
PtrM4_115240 (6342851): (RefSeq) RpoB, DNA-directed RNA polymerase, beta subunit- subunit [K03010; EC 2.7.7.6]
PtrM4_108830 (6343828): DNA-directed RNA polymerase II subunit RPB3 [K03011]
PtrM4_136250 (6346290): DNA-directed RNA polymerase II subunit RPB4 [K03012]
PtrM4_027280 (6338384): DNA-directed RNA polymerases I, II, and III subunit RPABC1 [K03013]
PtrM4_043990 (6345270): DNA-directed RNA polymerases I, II, and III subunit RPABC2 [K03014]
PtrM4_141480 (90957770): DNA-directed RNA polymerase II subunit RPB7 [K03015]
PtrM4_035400 (6347346): DNA-directed RNA polymerases I, II, and III subunit RPABC3 [K03016]
PtrM4_125170 (6347603): DNA-directed RNA polymerase II subunit RPB9 [K03017]
PtrM4_018790 (6339149): transcription initiation factor TFIIH subunit 1 [K03141]
PtrM4_097250 (6341831): transcription initiation factor TFIIH subunit 2 [K03142]
PtrM4_011770 (6340113): transcription initiation factor TFIIH subunit 3 [K03143]
PtrM4_146890 (6346823): transcription initiation factor TFIIH subunit 4 [K03144]
PtrM4_034250 (6347240): DNA polymerase delta subunit 4 [K03505]
PtrM4_045400 (6345145): (RefSeq) UvrD, Superfamily I DNA and RNA helicase [K03657; EC 5.6.2.4]
PtrM4_013440 (6339032): (RefSeq) RING-box protein 1 [K03868; EC 2.3.2.32]
PtrM4_135650 (6346341): proliferating cell nuclear antigen [K04802]
PtrM4_009530 (6340219): cyclin H [K06634]
PtrM4_031090 (90954463): replication factor A1 [K07466]
PtrM4_031770 (6347008): DNA excision repair protein ERCC-8 [K10570]
PtrM4_109690 (6343753): cullin 4 [K10609]
PtrM4_034460 (6347260): DNA damage-binding protein 1 [K10610]
PtrM4_012710 (6340112): replication factor A2 [K10739]
PtrM4_085840 (6348146): replication factor A3 [K10740]
PtrM4_011050 (6338758): (RefSeq) CDC9, ATP-dependent DNA ligase [K10747; EC 6.5.1.1, 6.5.1.6, 6.5.1.7]
PtrM4_102670 (6344265): replication factor C subunit 1 [K10754]
PtrM4_096820 (6341869): replication factor C subunit 2/4 [K10755]
PtrM4_137810 (6346143): replication factor C subunit 2/4 [K10755]
PtrM4_009720 (6340285): replication factor C subunit 3/5 [K10756]
PtrM4_110680 (6343653): replication factor C subunit 3/5 [K10756]
PtrM4_020030 (6339556): xeroderma pigmentosum group C-complementing protein [K10838]
PtrM4_066510 (6341283): xeroderma pigmentosum group C-complementing protein [K10838]
PtrM4_097970 (6341766): UV excision repair protein RAD23 [K10839]
PtrM4_147940 (6346721): DNA excision repair protein ERCC-6 [K10841]
PtrM4_052950 (6345011): CDK-activating kinase assembly factor MAT1 [K10842]
PtrM4_133250 (6349338): (RefSeq) SSL2, DNA or RNA helicase superfamily II [K10843; EC 5.6.2.4]
PtrM4_006450 (6340486): (RefSeq) TFIIH basal transcription factor complex helicase subunit [K10844; EC 5.6.2.3]
PtrM4_022370 (6339956): TFIIH basal transcription factor complex TTD-A subunit [K10845]
PtrM4_042470 (6345412): DNA excision repair protein ERCC-5 [K10846]
PtrM4_014210 (6338787): DNA-repair protein complementing XP-A cells [K10847]
PtrM4_107390 (6343966): DNA excision repair protein ERCC-4 [K10848; EC 3.1.-.-]
PtrM4_011650 (6339273): DNA excision repair protein ERCC-1 [K10849]
